Brassinosteroid signaling

Organism: Oryza officinalis
Source: Plant Reactome R-OOF-5632095; GO: brassinosteroid mediated signaling pathway (GO:0009742)

Inferred computationally, by protein orthology, from the curated rice pathway; names of forms and residue numbers follow that pathway's proteins.

Parent pathway: Hormone signaling, transport, and metabolism; Regulation of seed size

Steps (the source gives no order; links and order are inferred where one step's product is used by another):

1. Phospho BZR/BES is dephosphorylated
Reaction: Homologues of Phospho BZR1 -> Homologues of BZR1 (LOC_Os01g10610)
Compartment: nucleoplasm
Enzyme or catalyst: PP2A, phosphoprotein phosphatase activity (EC 3.1.3.55)
Where:
  Homologues of Phospho BZR1 = any of phospho-OfLcomp16594_c0_seq1, phospho-OfLcomp60636_c0_seq1
  phospho-OfLcomp16594_c0_seq1: with O-phospho-L-serine
  phospho-OfLcomp60636_c0_seq1: with O-phospho-L-serine
  Homologues of BZR1 (LOC_Os01g10610) = any of OfLcomp16594_c0_seq1, OfLcomp60636_c0_seq1
  PP2A = any of Homologues of PP2A-like (LOC_Os02g13110), OfLcomp7293_c0_seq1, Homologues of PP2A2 (LOC_Os03g59060)
  Homologues of PP2A-like (LOC_Os02g13110) = any of OfLcomp6347_c0_seq2, OfLcomp4703_c0_seq1, OfLcomp4703_c0_seq2, OfLcomp6347_c0_seq1
  Homologues of PP2A2 (LOC_Os03g59060) = any of OfLcomp4866_c0_seq1, OfLcomp2941_c0_seq2
Followed by: step 4, step 3, step 5, step 6, step 7

2. Transcription of BZR
Outputs: Homologues of BZR1 (LOC_Os01g10610)
Compartment: nucleoplasm
Followed by: step 4, step 3, step 5, step 6, step 7

3. transcription of ILI1
Outputs: Homologues of ILI (LOC_Os04g54900)
Compartment: nucleoplasm
Activators (+): Homologues of BZR1 (LOC_Os01g10610)
Where:
  Homologues of ILI (LOC_Os04g54900) = any of OfLcomp43796_c0_seq1, OfLcomp41255_c0_seq5, OfLcomp56215_c0_seq1, OfLcomp41255_c0_seq4
Followed by: step 4

4. transcription of IBH1
Outputs: OfLcomp52707_c0_seq1
Compartment: nucleoplasm
Inhibited by: Homologues of BZR1 (LOC_Os01g10610) | Homologues of ILI (LOC_Os04g54900)

5. BZR recruits TPR
Reaction: Homologues of BZR1 (LOC_Os01g10610) + TPL/TPR -> BZR/TPR
Compartment: nucleoplasm
Where:
  TPL/TPR = any of OfLcomp4997_c0_seq1, Homologues of TPL/TPR2
  Homologues of TPL/TPR2 = any of OfLcomp2478_c0_seq2, OfLcomp2478_c0_seq1, OfLcomp2478_c0_seq4, OfLcomp2478_c0_seq3
  BZR/TPR = complex of Homologues of BZR1 (LOC_Os01g10610), TPL/TPR

6. BZR interacts with PIF4
Reaction: Homologues of BZR1 (LOC_Os01g10610) + Homologues of PIF like (LOC_Os03g56950) -> BZR/PIF4
Compartment: nucleoplasm
Where:
  Homologues of PIF like (LOC_Os03g56950) = any of OfLcomp12734_c0_seq2, OfLcomp12734_c0_seq1, OfLcomp12734_c0_seq3, OfLcomp12734_c0_seq4
  BZR/PIF4 = complex of Homologues of BZR1 (LOC_Os01g10610), Homologues of PIF like (LOC_Os03g56950)

7. BIM1 like interacts with BZR
Reaction: Homologues of BIM1 like + Homologues of BZR1 (LOC_Os01g10610) -> BZR/BIM1
Compartment: nucleoplasm
Where:
  Homologues of BIM1 like = any of OfLcomp9258_c0_seq2, OfLcomp20455_c0_seq2, OfLcomp170454_c0_seq1, OfLcomp9258_c0_seq1, OfLcomp20455_c0_seq1, OfLcomp127539_c0_seq1
  BZR/BIM1 = complex of Homologues of BIM1 like, Homologues of BZR1 (LOC_Os01g10610)

8. OsBSU is phosphorylated
Reaction: Homologues of OsBSU (LOC_Os05g05240) -> Homologues of Phospho OsBSU
Compartment: cytosol
Enzyme or catalyst: phospho-OfLcomp9169_c0_seq1 [plasma membrane], protein serine/threonine kinase activity (EC 2.7.11.-)
Where:
  Homologues of OsBSU (LOC_Os05g05240) = any of OfLcomp4236_c0_seq1, OfLcomp4236_c0_seq2
  Homologues of Phospho OsBSU = any of phospho-OfLcomp4236_c0_seq1, phospho-OfLcomp4236_c0_seq2
  phospho-OfLcomp4236_c0_seq1: with O-phospho-L-serine
  phospho-OfLcomp4236_c0_seq2: with O-phospho-L-serine
  phospho-OfLcomp9169_c0_seq1: with O-phospho-L-serine
Followed by: step 9

9. phosphorylated BSU transported to nucleus
Reaction: Homologues of Phospho OsBSU [cytosol] -> Homologues of Phospho OsBSU [nucleoplasm]

10. Phosphorylated BZR/BES transportd to the cytosol
Reaction: Homologues of Phospho BZR1 [nucleoplasm] -> Homologues of Phospho BZR1 [cytosol]
Followed by: step 12

11. 14-3-3 binds Phospho BKT1
Reaction: 14-3-3 + Homologues of Phospho BKI1 -> 14-3-3/Phospho BKI1 complex
Compartment: cytosol
Where:
  14-3-3 = any of Homologues of 14-3-3 (LOC_Os03g50290), OfLcomp18948_c0_seq5
  Homologues of 14-3-3 (LOC_Os03g50290) = any of OfLcomp1407_c0_seq1, OfLcomp373_c0_seq1
  Homologues of Phospho BKI1 = any of phospho-OfLcomp10238_c0_seq2, phospho-OfLcomp10238_c0_seq1, phospho-OfLcomp190179_c0_seq1
  phospho-OfLcomp10238_c0_seq2: with O-phospho-L-serine
  phospho-OfLcomp10238_c0_seq1: with O-phospho-L-serine
  phospho-OfLcomp190179_c0_seq1: with O-phospho-L-serine
  14-3-3/Phospho BKI1 complex = complex of 14-3-3, Homologues of Phospho BKI1
Followed by: step 12

12. 14-3-3 retains Phospho BZR/BES in cytosol
Reaction: 14-3-3 + Homologues of Phospho BZR1 -> 14-3-3/Phosphorylated BZR complex
Compartment: cytosol
Inhibited by: 14-3-3/Phospho BKI1 complex
Where:
  14-3-3/Phosphorylated BZR complex = complex of 14-3-3, Homologues of Phospho BZR1

Genes (38): OfLcomp10238_c0_seq1, OfLcomp10238_c0_seq2, OfLcomp12734_c0_seq1, OfLcomp12734_c0_seq2, OfLcomp12734_c0_seq3, OfLcomp12734_c0_seq4, OfLcomp127539_c0_seq1, OfLcomp1407_c0_seq1, OfLcomp16594_c0_seq1, OfLcomp170454_c0_seq1, OfLcomp18948_c0_seq5, OfLcomp190179_c0_seq1, OfLcomp20455_c0_seq1, OfLcomp20455_c0_seq2, OfLcomp2478_c0_seq1, OfLcomp2478_c0_seq2, OfLcomp2478_c0_seq3, OfLcomp2478_c0_seq4, OfLcomp2941_c0_seq2, OfLcomp373_c0_seq1, OfLcomp41255_c0_seq4, OfLcomp41255_c0_seq5, OfLcomp4236_c0_seq1, OfLcomp4236_c0_seq2, OfLcomp43796_c0_seq1, OfLcomp4703_c0_seq1, OfLcomp4703_c0_seq2, OfLcomp4866_c0_seq1, OfLcomp4997_c0_seq1, OfLcomp52707_c0_seq1, OfLcomp56215_c0_seq1, OfLcomp60636_c0_seq1, OfLcomp6347_c0_seq1, OfLcomp6347_c0_seq2, OfLcomp7293_c0_seq1, OfLcomp9169_c0_seq1, OfLcomp9258_c0_seq1, OfLcomp9258_c0_seq2